Gut microbiome atlas model msp_0137: Reactions with no subsystem (part 2 of 3)
Organism: unclassified Prevotella (metagenomic species pangenome msp_0137)
451 reactions.

- Inositol 1-phosphate <-> D-glucose-6-phosphate in the cytosol. 1L-myo-Inositol-1-phosphate lyase (isomerizing) (EC 5.5.1.4), no gene assigned.
- H2O + Glycerophosphodiester -> Alcohol + Glycerol-3-phosphate in the cytosol. Glycerophosphodiester glycerophosphohydrolase (EC 3.1.4.46), no gene assigned.
- H2O + Alcohol + R-S-S-R -> 2 RSH + ROOH in the cytosol. thiol-containing-reductant:hydroperoxide oxidoreductase (EC 1.11.1.15), no gene assigned.
- 2 RSH + ROOH <-> H2O + ROH + R-S-S-R in the cytosol. thiol-containing-reductant:hydroperoxide oxidoreductase (EC 1.11.1.15), no gene assigned.
- H2O + Glycerone-phosphate -> Phosphate + H+ + Glycerone in the cytosol. Glycerone phosphate phosphohydrolase (alkaline optimum) (EC 3.1.3.1), no gene assigned.
- 2 S + Dethiobiotin -> BIOT + H2S in the cytosol. Dethiobiotin:sulfur sulfurtransferase (EC 2.8.1.6), no gene assigned.
- ATP + H+ + BIOT + Apo-[acetyl-CoA carboxylase] -> PPi + AMP + Holo-[acetyl-CoA carboxylase] in the cytosol. Biotin:apo-[acetyl-CoA:carbondioxide ligase (ADP-forming)] ligase (EC 6.3.4.15), no gene assigned.
- 2 S-Adenosyl-L-methionine + 2 H2S + Protein N6-(octanoyl)lysine -> 2 L-Methionine + 2 5'-Deoxyadenosine + Protein N6-(lipoyl)lysine in the cytosol. protein N6-(octanoyl)lysine:sulfur sulfurtransferase (EC 2.8.1.8), no gene assigned.
- S-Adenosyl-L-methionine + Dihydroflavodoxin + [Formate C-acetyltransferase]-glycine <-> L-Methionine + 5'-Deoxyadenosine + Flavodoxin semiquinone + [Formate C-acetyltransferase]-glycin-2-yl radical in the cytosol. Formate acetyltransferase-glycine (EC 1.97.1.4), no gene assigned.
- H2O + sn-glycero-3-Phospho-1-inositol -> Glycerol-3-phosphate + L-Inositol in the cytosol. sn-Glycero-3-phospho-1-inositol glycerophosphohydrolase (EC 3.1.4.44, 3.1.4.46), no gene assigned.
- H2O + Arylsulfate -> Sulfate + H+ + Phenol in the cytosol. Phenol sulfate sulfohydrolase (EC 3.1.6.1), no gene assigned.
- H2O + ATP + GTP + Sulfate -> Phosphate + PPi + GDP + APS in the cytosol. Sulfate adenyltransferase (EC 2.7.7.4), no gene assigned.
- H2O + S-Ribosylhomocysteine -> D-Ribose + Homocysteine in the cytosol. S-(5-deoxy-D-ribos-5-yl)-L-homocysteine homocysteine-lyase (EC 4.4.1.21), no gene assigned.
- Citrate <-> Isocitrate in the cytosol. citrate hydro-lyase (EC 4.2.1.3), no gene assigned.
- H2O + Lactose-6-phosphate -> Phosphate + H+ + LACT in the cytosol. Lactose 6-phosphate galactohydrolase (EC 3.2.1.23), no gene assigned.
- H2O + LACT -> D-Glucose + Galactose in the cytosol. Lactose galactohydrolase (EC 3.2.1.108, 3.2.1.23), no gene assigned.
- D-Glucose <-> D-Fructose in the cytosol. xylose isomerase (EC 5.3.1.5), no gene assigned.
- ATP + D-Fructose -> ADP + D-fructose-6-phosphate in the cytosol. ATP:D-fructose 6-phosphotransferase (EC 2.7.1.1, 2.7.1.4), no gene assigned.
- Maltose + Maltohexaose <-> D-Glucose + Maltoheptaose in the cytosol. Amylomaltase (maltohexaose) (EC 2.4.1.25), no gene assigned.
- ATP + D-Glucose -> ADP + beta-D-Glucose 6-phosphate in the cytosol. Glucokinase (EC 2.7.1.2), no gene assigned.
- H2O + alpha-Methyl-D-glucoside <-> D-Glucose + Methanol in the cytosol. beta-glucosidase (methyl-alpha-D-glucoside) (EC 3.2.1.21), no gene assigned.
- H2O + beta-Methylglucoside <-> D-Glucose + Methanol in the cytosol. beta-glucosidase (EC 3.2.1.21), no gene assigned.
- H2O + Protein glutamate methyl ester <-> H+ + Methanol + Protein glutamate in the cytosol. Protein-L-glutamate-O4-methyl-ester acylhydrolase (EC 3.1.1.61), no gene assigned.
- S-Adenosyl-L-methionine + Protein glutamate -> S-Adenosyl-homocysteine + Protein glutamate methyl ester in the cytosol. S-Adenosyl-L-methionine:protein-L-glutamate O-methyltransferase (EC 2.1.1.80), no gene assigned.
- S-Adenosyl-L-methionine + Cobalt-precorrin 2 <-> S-Adenosyl-homocysteine + H+ + Cobalt-precorrin 3 in the cytosol. S-adenosyl-L-methionine:cobalt-factor-II C20-methyltransferase (EC 2.1.1.151), no gene assigned.
- 2 S-Adenosyl-L-methionine + UroporphyrinogenIII <-> 2 S-Adenosyl-homocysteine + 4 H+ + Sirohydrochlorin in the cytosol. uroporphyrinogen methyltransferase (EC 2.1.1.107), no gene assigned.
- 2 S-Adenosyl-L-methionine + dTDP-3-amino-3,4,6-trideoxy-D-glucose <-> 2 S-Adenosyl-homocysteine + dTDP-alpha-D-desosamine in the cytosol. S-adenosyl-L-methionine:dTDP-3-amino-3,4,6-trideoxy-D-glucoseN-methyltransferase (dTDP-D-desosamine-forming) (EC 2.1.1.-), no gene assigned.
- Fe2+ + Sirohydrochlorin <-> 2 H+ + Siroheme in the cytosol. sirohydrochlorin ferrochelatase, no gene assigned.
- beta D-Galactose <-> Galactose in the cytosol. aldose-1-epimerase (EC 5.1.3.3), no gene assigned.
- NADH + H+ + 2-Butenoate -> NAD + Butyrate in the cytosol. butanoate:NAD+ delta2-oxidoreductase (EC 1.3.1.31), no gene assigned.
- H2O + N-Acetyl-O-acetylneuraminate -> Acetate + H+ + Neu5Ac in the cytosol. N-Acyl-O-acetylneuraminate O-acetylesterase (EC 3.1.1.53), no gene assigned.
- H2O + Pyrimidine 5'-nucleotide -> 3 H+ + ribose-5-phosphate + Pyrimidine in the cytosol. Pyrimidine-5'-nucleotide phosphoribo(deoxyribo)hydrolase (EC 3.2.2.10), no gene assigned.
- Phosphate + H+ + Nebularine <-> Purine + Ribose 1-phosphate in the cytosol. Purine nucleoside:orthophosphate ribosyltransferase (EC 2.4.2.1), no gene assigned.
- NADPH + H+ + 5-Dehydroshikimate -> NADP + Shikimate in the cytosol. Shikimate:NADP+ 5-oxidoreductase (EC 1.1.1.25), no gene assigned.
- H2O + D-O-Phosphoserine -> Phosphate + H+ + D-Serine in the cytosol. D-O-Phosphoserine phosphohydrolase (EC 3.1.3.3), no gene assigned.
- dTDPglucose <-> dTDP-galactose in the cytosol. dTDPglucose 4-epimerase (EC 5.1.3.2), no gene assigned.
- 2-Oxo-3-hydroxyisovalerate -> ALCTT in the cytosol. 2-Acetolactate methylmutase (EC 5.4.99.3, 1.1.1.86), no gene assigned.
- H2O + 3'-Ribonucleotide -> Phosphate + H+ + Ribonucleoside in the cytosol. 3'-Ribonucleotide phosphohydrolase (EC 3.1.3.6), no gene assigned.
- H2O + 3',5'-Cyclic nucleotide -> Nucleoside 5'-phosphate in the cytosol. 3',5'-Cyclic-nucleotide 5'-nucleotidohydrolase (EC 3.1.4.17), no gene assigned.
- H2O + 2',3'-Cyclic nucleotide -> Nucleoside 3'-phosphate in the cytosol. Nucleoside-2',3'-cyclic-phosphate 3'-nucleotidohydrolase (EC 3.1.4.16), no gene assigned.
- 4 NADPH + 2 H+ + Selenite -> 3 H2O + 4 NADP + Selenide in the cytosol. Hydrogen selenide:NADP+ oxidoreductase (EC 1.8.1.2), no gene assigned.
- H2O + Galactosylglycerol -> Glycerol + Galactose in the cytosol. Galactosylglycerol galactohydrolase (EC 3.2.1.23), no gene assigned.
- NAD + (S,S)-2,3-Butanediol <-> NADH + H+ + (S)-Acetoin in the cytosol. (S,S)-Butane-2,3-diol:NAD+ oxidoreductase (EC 1.1.1.76), no gene assigned.
- H2O + Digalactosylceramide -> Galactose + Cerebroside in the cytosol. Digalactosylceramide galactohydrolase (EC 3.2.1.22), no gene assigned.
- H+ + L-Glutaminyl-peptide -> NH3 + 5-Oxoprolyl-peptide in the cytosol. L-Glutaminyl-peptide gamma-gluramyltransferase (cyclizing) (EC 2.3.2.5), no gene assigned.
- H2O + N-Acetylmuramoyl-Ala <-> L-Alanine + N-Acetyl-D-muramoate in the cytosol. N-Acetylmuramoyl-Ala amidohydrolase (EC 3.5.1.28), no gene assigned.
- H2O + N-Acetylmuramoyl-Ala <-> L-Alanine + N-Acetylmuramate in the cytosol. N-Acetylmuramoyl-Ala amidohydrolase (EC 3.5.1.28), no gene assigned.
- Succinylbenzoyl-CoA -> CoA + 1-4-Dihydroxy-2-naphthoate in the cytosol. O-Succinylbenzoyl-CoA 1,4-dihydroxy-2-naphthoate-lyase (EC 4.1.3.36), no gene assigned.
- H2O + Globoside -> N-Acetyl-D-chondrosamine + Trihexosylceramide in the cytosol. Trihexosylceramide N-acetylhexosaminohydrolase (EC 3.2.1.52), no gene assigned.
- 3-Phospho-D-erythronate <-> H2O + Phosphoenol-4-deoxy-3-tetrulosonate in the cytosol. 3-Phospho-D-erythronate hydro-lyase (EC 4.2.1.11), no gene assigned.
- NADP + Phosphate + L-Glutamate1-semialdehyde <-> NADPH + L-Glutamyl 1-phosphate in the cytosol. (S)-4-Amino-5-oxopentanoate:NADP+ 5-oxidoreductase (EC 1.2.1.41), no gene assigned.
- UDP-galactose + N-Acetyllactosamine <-> UDP + alpha-D-Galactosyl-1,3-beta-D-galactosyl-1,4-N-acetyl-D-glucosamine in the cytosol. UDPgalactose:beta-D-galactosyl-1,4-N-acetyl-D-glucosamine (EC 2.4.1.87), no gene assigned.
- UDP-galactose + beta-D-Galactosyl-beta-1,4-N-acetyl-D-glucosaminylglycopeptide <-> UDP + alpha-D-Galactosyl-1,3-D-galactosylbeta-1,4-N-acetyglucosaminyl- glycopeptide in the cytosol. UDPgalactose:beta-D-galactosyl-beta-1,4-N-acetyl-D-glucosaminyl- (EC 2.4.1.87), no gene assigned.
- H2O + ATP + Selenomethionine <-> Phosphate + PPi + Se-Adenosylselenomethionine in the cytosol. ATP:L-methione S-adenosyltransferase (EC 2.5.1.6), no gene assigned.
- NADPH + H+ + GDP-4-oxo-L-rhamnose -> NADP + GDP-L-rhamnose in the cytosol. dTDP-6-deoxy-L-mannose:NADP+ 4-oxidoreductase (EC 1.1.1.133), no gene assigned.
- NAD + 5beta-Cholestane-3alpha,7alpha,26-triol <-> NADH + H+ + 3alpha,7alpha-Dihydroxy-5beta-cholestan-26-al in the cytosol. rxn03282 (EC 1.1.1.1), no gene assigned.
- ATP + Adenylylselenate <-> ADP + H+ + 3'-Phosphoadenylylselenate in the cytosol. ATP:adenylylsulfate 3'-phosphotransferase (EC 2.7.1.25), no gene assigned.
- H2O + Selenocystathionine <-> NH3 + 2-Oxobutyrate + Selenocysteine in the cytosol. Selenocystathionine Lysteine-lyase (deaminating) (EC 4.4.1.1), no gene assigned.
- 2 H2O + 4 H+ + Bilirubin-bisglucuronoside -> 2 Glucuronate + D-Urobilinogen in the cytosol. Bilirubin beta-diglucuronide glucuronosohydrolase (EC 3.2.1.31), no gene assigned.
- 2 H2O + 6 H+ + Bilirubin-bisglucuronoside + Donor <-> 2 Glucuronate + D-Urobilinogen + Oxidized donor in the cytosol. Bilirubin beta-diglucuronide glucuronosohydrolase (EC 1.-.-.-, 3.2.1.31), no gene assigned.
- ATP + NH3 + Undecaprenyl-diphospho-N-acetylmuramoyl--N-acetylglucosamine-L-ala-D-glu-meso-2-6-diaminopimeloyl-D-ala-D-ala -> ADP + Phosphate + H+ + Undecaprenyl-diphospho-N-acetylmuramoyl-(N-acetylglucosamine)-L-alanyl-D-glutaminyl-meso-2,6-diaminopimeloyl-D-alanyl-D-alanine in the cytosol. Undecaprenyl-diphospho-N-acetylmuramoyl-(N-acetylglucosamine)- (EC 6.3.1.2), no gene assigned.
- H2O + GA1 -> Galactose + GA2 in the cytosol. Gal-beta1->3GalNAc-beta1->4Gal-beta1->4Glc-beta1->1'Cer (EC 3.2.1.23), no gene assigned.
- H2O + GA2 -> N-Acetyl-D-chondrosamine + LacCer in the cytosol. beta-D-Galactosyl-1,4-beta-D-glucosylceramide (EC 3.2.1.52), no gene assigned.
- H2O + GQ1 -> Neu5Ac + GT1b in the cytosol. Acylneuraminyl hydrolase (EC 3.2.1.18), no gene assigned.
- H2O + GT1b -> Neu5Ac + GD1b in the cytosol. rxn03467 (EC 3.2.1.18), no gene assigned.
- trans-3-Chloro-2-propene-1-ol -> 2 H+ + 3-Chloroallyl aldehyde in the cytosol. rxn03548 (EC 1.1.1.1), no gene assigned.
- cis-3-Chloro-2-propene-1-ol -> 2 H+ + 3-Chloroallyl aldehyde in the cytosol. rxn03549 (EC 1.1.1.1), no gene assigned.
- Phosphate + H+ + Lacto-N-biose <-> N-Acetyl-D-glucosamine + D-Galactose 1-phosphate in the cytosol. beta-D-Galactopyranosyl-(13)-N-acetyl-D-hexosamine:phosphate (EC 2.4.1.211), no gene assigned.
- ATP + N-Acetyl-D-glucosamine <-> ADP + N-Acetyl-D-glucosamine1-phosphate in the cytosol. ATP:N-acetyl-D-glucosamine 1-phosphotransferase (EC 2.7.1.162), no gene assigned.
- H2O + N-Acetyl-D-glucosamine1-phosphate -> Phosphate + H+ + N-Acetyl-D-glucosamine in the cytosol. N-acetyl-D-glucosamine 1-phosphatase (periplasm) (EC 3.1.3.10), no gene assigned.
- H2O + D-Galactose 1-phosphate -> Phosphate + H+ + Galactose in the cytosol. D-galactose 1-phosphatase (EC 3.1.3.10), no gene assigned.
- Isopentenyldiphosphate + all-trans-Hexaprenyl diphosphate -> PPi + all-trans-Heptaprenyl diphosphate in the cytosol. trans-hexaprenyltranstransferase (EC 2.5.1.30), no gene assigned.
- Isopentenyldiphosphate + all-trans-Heptaprenyl diphosphate -> PPi + Farnesylfarnesylgeraniol in the cytosol. rxn12008 (EC 2.5.1.-), no gene assigned.
- Isopentenyldiphosphate + Farnesylfarnesylgeraniol -> PPi + Solanesyl diphosphate in the cytosol. (E)-octaprenyl-diphosphate:isopentenyl-diphosphate (EC 2.5.1.11), no gene assigned.
- Isopentenyldiphosphate + Solanesyl diphosphate -> PPi + all trans Decaprenyl diphosphate in the cytosol. (E)-nonaprenyl-diphosphate:isopentenyl-diphosphatenonaprenyltranstransferase (EC 2.5.1.-), no gene assigned.
- Isopentenyldiphosphate + all trans Decaprenyl diphosphate -> PPi + Bactoprenyl diphosphate in the cytosol. di-trans,poly-cis-decaprenyl-diphosphate:isopentenyl-diphosphate (EC 2.5.1.31), no gene assigned.
- Undecaprenyl-diphospho-N-acetylmuramoyl--N-acetylglucosamine-L-ala-D-glu-meso-2-6-diaminopimeloyl-D-ala-D-ala + two linked disacharide pentapeptide murein units (uncrosslinked, middle of chain) <-> Bactoprenyl diphosphate + three linked disacharide pentapeptide murein units (uncrosslinked, middle of chain) in the cytosol. murein polymerizing transglycosylase 2 (three linked units), no gene assigned.
- three linked disacharide pentapeptide murein units (uncrosslinked, middle of chain) <-> 2 D-Alanine + three disacharide linked murein units (pentapeptide crosslinked tetrapeptide (A2pm->D-ala) tetrapeptide corsslinked tetrapeptide (A2pm->D-ala)) (middle of chain) in the cytosol. murein crosslinking transpeptidase 1A:(A2pm->D-ala) (periplasm), no gene assigned.
- H2O + two disacharide linked murein units, pentapeptide crosslinked tetrapeptide (A2pm->D-ala) (middle of chain) <-> D-Alanine + two disacharide linked murein units, tetrapeptide corsslinked tetrapeptide (A2pm->D-ala) (middle of chain) in the cytosol. murein D,D-carboxypeptidase (murein5px4p) (periplasm) (EC 3.4.16.4), no gene assigned.
- H2O + three disacharide linked murein units (pentapeptide crosslinked tetrapeptide (A2pm->D-ala) tetrapeptide corsslinked tetrapeptide (A2pm->D-ala)) (middle of chain) <-> D-Alanine + three disacharide linked murein units (tetrapeptide crosslinked tetrapeptide (A2pm->D-ala) & tetrapeptide corsslinked tetrapeptide (A2pm->D-ala)) (middle of chain) in the cytosol. murein D,D-carboxypeptidase (murein5px4px4p) (periplasm) (EC 3.4.16.4), no gene assigned.
- H2O + two linked disacharide pentapeptide murein units (uncrosslinked, middle of chain) <-> D-Alanine + two linked disacharide pentapeptide and tetrapeptide murein units (uncrosslinked, middle of chain) in the cytosol. murein D,D-carboxypeptidase (murein5p5p) (periplasm) (EC 3.4.16.4), no gene assigned.
- H2O + two linked disacharide pentapeptide and tetrapeptide murein units (uncrosslinked, middle of chain) <-> D-Alanine + two linked disacharide tetrapeptide murein units (uncrosslinked, middle of chain) in the cytosol. murein D,D-carboxypeptidase (murein5p4p) (periplasm) (EC 3.4.16.4), no gene assigned.
- H2O + two linked disacharide pentapeptide and tripeptide murein units (uncrosslinked, middle of chain) <-> D-Alanine + two linked disacharide tetrapeptide and tripeptide murein units (uncrosslinked, middle of chain) in the cytosol. murein D,D-carboxypeptidase (murein5p3p) (periplasm) (EC 3.4.16.4), no gene assigned.
- H2O + two linked disacharide tetrapeptide murein units (uncrosslinked, middle of chain) <-> D-Alanine + two linked disacharide tetrapeptide and tripeptide murein units (uncrosslinked, middle of chain) in the cytosol. murein L,D-carboxypeptidase (murein4p4p) (periplasm) (EC 3.4.17.13), no gene assigned.
- H2O + two linked disacharide tetrapeptide and tripeptide murein units (uncrosslinked, middle of chain) <-> D-Alanine + two linked disacharide tripeptide murein units (uncrosslinked, middle of chain) in the cytosol. murein L,D-carboxypeptidase (murein4p3p) (periplasm) (EC 3.4.17.13), no gene assigned.
- 45 ATP + 45 D-Alanine + Prenol-45n teichoic acid -> 45 PPi + 45 AMP + Prenol-45n teichoic acid-alanine substituted in the cytosol. D-alanine-poly(phosphoribitol) ligase (EC 6.1.1.13), no gene assigned.
- H2O + two disacharide linked murein units, pentapeptide crosslinked tetrapeptide (A2pm->D-ala) (middle of chain) <-> two linked disacharide pentapeptide and tetrapeptide murein units (uncrosslinked, middle of chain) in the cytosol. murein D,D-endopeptidase (murein5px4p) (periplasm), no gene assigned.
- NADP + (S)-3-Sulfolactate <-> NADPH + H+ + 3-Sulfopyruvate in the cytosol. (R)-2-Hydroxyacid:NADP+ oxidoreductase (EC 1.1.1.272), no gene assigned.
- NADPH + H+ + GDP-4-keto-6-L-deoxygalactose -> NADP + GDP-L-fucose in the cytosol. rxn04866 (EC 1.1.1.271), no gene assigned.
- GDP-L-fucose + beta-D-Galactosyl-R <-> GDP + alpha-L-Fucosyl-1,2-beta-D-galactosyl-R in the cytosol. GDP-L-fucose:beta-D-galactosyl-R 2-fucosyltransferase (EC 2.4.1.69), no gene assigned.
- NADH + H+ + L-Sorbose -> NAD + L-Iditol in the cytosol. L-iditol:NAD+ 2-oxidoreductase (EC 1.1.1.14), no gene assigned.
- NADH + NH3 + Oxaloacetate + H+ -> H2O + NAD + L-Aspartate in the cytosol. L-aspartate:NAD+ oxidoreductase (deaminating) (EC 1.4.1.21), no gene assigned.
- NADPH + NH3 + Oxaloacetate + H+ -> H2O + NADP + L-Aspartate in the cytosol. L-aspartate:NADP+ oxidoreductase (deaminating) (EC 1.4.1.21), no gene assigned.
- H2O + 5'-Ribonucleotide -> Phosphate + H+ + Ribonucleoside in the cytosol. 5'-ribonucleotide phosphohydrolase (EC 3.1.3.5), no gene assigned.
- ATP + CoA + H+ + fa1 -> PPi + AMP + fa1coa in the cytosol. FACOAL140(ISO) (EC 6.2.1.3), no gene assigned.
- fa1coa + 1-isotetradecanoyl-sn-glycerol 3-phosphate -> CoA + 1,2-diisotetradecanoyl-sn-glycerol 3-phosphate in the cytosol. isotetradecanoyl-1-acylglycerol-3-phosphate O-acyltransferase (EC 2.3.1.51), no gene assigned.
- ATP + CoA + H+ + fa4 -> PPi + AMP + fa4coa in the cytosol. FACOAL150(anteiso) (EC 6.2.1.3), no gene assigned.
- fa4coa + 1-anteisopentadecanoyl-sn-glycerol 3-phosphate -> CoA + 1,2-dianteisopentadecanoyl-sn-glycerol 3-phosphate in the cytosol. anteisopentadecanoyl-1-acylglycerol-3-phosphate O-acyltransferase (EC 2.3.1.51), no gene assigned.
- ATP + CoA + H+ + fa3 -> PPi + AMP + fa3coa in the cytosol. FACOAL150(ISO) (EC 6.2.1.3), no gene assigned.
- fa3coa + 1-isopentadecanoyl-sn-glycerol 3-phosphate -> CoA + 1,2-diisopentadecanoyl-sn-glycerol 3-phosphate in the cytosol. isopentadecanoyl-1-acylglycerol-3-phosphate O-acyltransferase (EC 2.3.1.51), no gene assigned.
- ATP + CoA + H+ + fa6 -> PPi + AMP + fa6coa in the cytosol. FACOAL160(ISO) (EC 6.2.1.3), no gene assigned.
- fa6coa + 1-isohexadecanoyl-sn-glycerol 3-phosphate -> CoA + 1,2-diisohexadecanoyl-sn-glycerol 3-phosphate in the cytosol. isohexadecanoyl-1-acylglycerol-3-phosphate O-acyltransferase (EC 2.3.1.51), no gene assigned.
- ATP + CoA + H+ + fa12 -> PPi + AMP + fa12coa in the cytosol. FACOAL170(anteiso) (EC 6.2.1.3), no gene assigned.
- fa12coa + 1-anteisoheptadecanoyl-sn-glycerol 3-phosphate -> CoA + 1,2-dianteisoheptadecanoyl-sn-glycerol 3-phosphate in the cytosol. anteisoheptadecanoyl-1-acylglycerol-3-phosphate O-acyltransferase (EC 2.3.1.51), no gene assigned.
- ATP + CoA + H+ + fa11 -> PPi + AMP + fa11coa in the cytosol. FACOAL170(ISO) (EC 6.2.1.3), no gene assigned.
- fa11coa + 1-isoheptadecanoyl-sn-glycerol 3-phosphate -> CoA + 1,2-diisoheptadecanoyl-sn-glycerol 3-phosphate in the cytosol. isoheptadecanoyl-1-acylglycerol-3-phosphate O-acyltransferase (EC 2.3.1.51), no gene assigned.
- H2S2O3 + O-Acetyl-L-serine + trdrd -> Acetate + Sulfite + L-Cysteine + trdox in the cytosol. cysteine synthase (Thiosulfate) (EC 4.2.99.8, 2.5.1.47, 2.5.1.49), no gene assigned.
- H2O2 + 2 Cl- + 2 RH <-> 2 H2O + 2 RCl in the cytosol. Chloride:hydrogen-peroxide oxidoreductase (EC 1.11.1.10), no gene assigned.
- NADH + NH3 + 2-Oxo acid -> H2O + NAD + alpha-Amino acid in the cytosol. rxn05778 (EC 1.4.1.1, 1.4.1.2, 1.4.1.3, 1.4.1.4, 1.4.1.5, 1.4.1.7, 1.4.1.8, 1.4.1.9, 1.4.1.10, 1.4.1.12, 1.4.1.15, 1.4.1.19, 1.4.1.20), no gene assigned.
- NADPH + NH3 + 2-Oxo acid -> H2O + NADP + alpha-Amino acid in the cytosol. rxn05779 (EC 1.4.1.1, 1.4.1.2, 1.4.1.3, 1.4.1.4, 1.4.1.5, 1.4.1.7, 1.4.1.8, 1.4.1.9, 1.4.1.10, 1.4.1.12, 1.4.1.15, 1.4.1.19, 1.4.1.20), no gene assigned.
- H2O + 3-Acylpyruvate -> Pyruvate + Carboxylic acid + H+ in the cytosol. 3-Acylpyruvate acylhydrolase (EC 3.7.1.5), no gene assigned.
- NADH + H+ + Ketone -> NAD + Secondary alcohol in the cytosol. Secondary_alcohol:NAD+ oxidoreductase (EC 1.1.1.1), no gene assigned.
- NADPH + H+ + RCHO -> NADP + 1-Alcohol in the cytosol. primary_alcohol:NADP+ oxidoreductase (EC 1.1.1.2, 1.1.1.71), no gene assigned.
- H2O + Phosphate monoester -> Phosphate + Alcohol + H+ in the cytosol. Orthophosphoric-monoester phosphohydrolase (alkaline optimum) (EC 3.1.3.1, 3.1.3.2), no gene assigned.
- H2O + Carboxylic ester -> Carboxylic acid + Alcohol + H+ in the cytosol. Carboxylic-ester hydrolase (EC 3.1.1.1), no gene assigned.
- 2 S-Adenosyl-L-methionine + S + Dethiobiotin -> 2 L-Methionine + BIOT + 2 5'-Deoxyadenosine in the cytosol. Dethiobiotin:sulfur sulfurtransferase (EC 2.8.1.6), no gene assigned.
- 2 NADH + H+ + L-Histidine -> H2O + 2 NAD + L-Histidinal in the cytosol. L-Histidinal:NAD+ oxidoreductase (EC 1.1.1.23), no gene assigned.
- H2O + Triglyceride -> Carboxylic acid + H+ + 1,2-Diacyl-sn-glycerol in the cytosol. triacylglycerol acylhydrolase (EC 3.1.1.3, 3.1.1.34, 3.1.1.79), no gene assigned.
- H2O + 1,2-Diacyl-sn-glycerol -> Carboxylic acid + H+ + 2-Glyceride in the cytosol. 1,2-Diacyl-sn-glycerol acylhydrolase (EC 3.1.1.3), no gene assigned.
- NADH + H+ + trans-2,3-Dehydroacyl-[acyl-carrier protein] -> NAD + Acyl-[acyl-carrier protein] in the cytosol. acyl-[acyl-carrier-protein]:NAD+ oxidoreductase (EC 1.3.1.9), no gene assigned.
- NADPH + H+ + trans-2,3-Dehydroacyl-[acyl-carrier protein] -> NADP + Acyl-[acyl-carrier protein] in the cytosol. Acyl-[acyl-carrier protein]:NADP+ oxidoreductase (A-specific) (EC 1.3.1.10, 1.3.1.39), no gene assigned.
- NADH + H+ + Q -> NAD + QH2 in the cytosol. NADH:ubiquinone oxidoreductase (EC 1.6.5.3), no gene assigned.
- H2O + Protein tyrosine phosphate -> Phosphate + H+ + Protein tyrosine in the cytosol. Protein-tyrosine-phosphate phosphohydrolase (EC 3.1.3.48), no gene assigned.
- UDP-galactose + beta-D-Galactosyl-1,4-N-acetyl-D-glucosaminyl-R <-> UDP + alpha-D-Galactosyl-1,3-beta-D-galactosyl-1,4-N-acetyl-D- glucosaminyl-R in the cytosol. UDPgalactose:beta-D-galactosyl-1,4-N-acetyl-D-glucosaminide (EC 2.4.1.87), no gene assigned.
- S-Adenosyl-L-methionine + DNA adenine -> S-Adenosyl-homocysteine + H+ + DNA 6-methylaminopurine in the cytosol. rxn06285 (EC 2.1.1.72), no gene assigned.
- tRNA uridine -> tRNA pseudouridine in the cytosol. tRNA-uridine uracilmutase (EC 5.4.99.12), no gene assigned.
- H2O + alpha-L-Fucoside -> Alcohol + L-Fucose in the cytosol. alpha-L-fucoside fucohydrolase (EC 3.2.1.51), no gene assigned.
- (R)-3-Hydroxyacyl-CoA <-> H2O + cis-2,3-Dehydroacyl-CoA in the cytosol. (3R)-3-Hydroxyacyl-CoA hydro-lyase (EC 4.2.1.17), no gene assigned.
- H2O + GM3 -> Neu5Ac + LacCer in the cytosol. rxn06394 (EC 3.2.1.18), no gene assigned.
- 3 NADP + 9 H+ + Selenite -> 3 H2O + 3 NADPH + Selenide in the cytosol. Hydrogen selenide:NADP+ oxidoreductase (EC 1.8.1.2), no gene assigned.
- UDP-glucose + Glycogenin <-> UDP + alpha-D-Glucosylglycogenin in the cytosol. UDP-alpha-D-glucose:glycogenin alpha-D-glucosyltransferase (EC 2.4.1.186), no gene assigned.
- Base Q + tRNA guanine -> H+ + Guanine + tRNA queuine in the cytosol. tRNA-guanine:queuine tRNA-ribosyltransferase (EC 2.4.2.29), no gene assigned.
- H2O + Monoamide of a dicarboxylic acid -> NH3 + Dicarboxylate in the cytosol. Monoamide of a dicarboxylic acid amidohydrolase (EC 3.5.1.3), no gene assigned.
- H2O + (S)-2-Haloacid <-> 2 H+ + Halide + (R)-2-Hydroxyacid in the cytosol. (S)-2-haloacid halidohydrolase (EC 3.8.1.2, 3.8.1.10), no gene assigned.
- H2O + Monocarboxylic acid amide -> NH3 + Carboxylic acid in the cytosol. Monocarboxylic acid amide amidohydrolase (EC 3.5.1.4), no gene assigned.
- NAD + Protein dithiol -> NADH + H+ + Protein disulfide in the cytosol. NADH:protein-disulfide oxidoreductase (EC 1.8.1.8), no gene assigned.
- NADP + Protein dithiol <-> NADPH + H+ + Protein disulfide in the cytosol. NADPH:protein-disulfide oxidoreductase (EC 1.8.1.8), no gene assigned.
- UDP-glucose + (Glycerophosphate)n <-> UDP + alpha-D-Glucosylpoly(glycerol phosphate) in the cytosol. UDPglucose:poly(glycerol-phosphate) alpha-D-glucosyltransferase (EC 2.4.1.52), no gene assigned.
- H2O + S-(2-Hydroxyacyl)glutathione -> GSH + 2-Hydroxy carboxylate in the cytosol. S-(2-Hydroxyacyl)glutathione hydrolase (EC 3.1.2.6), no gene assigned.
- S-Adenosyl-L-methionine + Protein L-isoaspartate -> S-Adenosyl-homocysteine + Protein L-isoaspartate methyl ester in the cytosol. S-Adenosyl-L-methionine:protein-L-isoaspartate O-methyltransferase (EC 2.1.1.77), no gene assigned.
- H2O + N-Substituted aminoacyl-tRNA -> H+ + tRNA + N-Substituted amino acid in the cytosol. Aminoacyl-tRNA aminoacylhydrolase (EC 3.1.1.29), no gene assigned.
- trdrd + Ribonucleoside diphosphate -> H2O + 2'-Deoxyribonucleoside diphosphate + trdox in the cytosol. 2'-Deoxyribonucleoside diphosphate:oxidized-thioredoxin (EC 1.17.4.1), no gene assigned.
- Ribonucleoside triphosphate + trdrd -> H2O + 2'-Deoxyribonucleoside triphosphate + trdox in the cytosol. 2'-Deoxyribonucleoside triphosphate:oxydized-thioredoxin (EC 1.17.4.2), no gene assigned.
- H2O + DGDG -> Galactose + MGDG in the cytosol. Digalactosyl-diacylglycerol galactohydrolase (EC 3.2.1.22), no gene assigned.
- UDP-N-acetylglucosamine + beta-D-Galactosyl-1,3-N-acetyl-D-galactosaminyl-R <-> UDP + beta-D-Galactosyl-1,3-(N-acetyl-beta-D-glucosaminyl-1,6)-N-acetyl-D- galactosaminyl-R in the cytosol. UDP-N-acetyl-D-glucosamine:O-glycosyl-glycoprotein (EC 2.4.1.102), no gene assigned.
- H2O + GD1a -> Neu5Ac + GM1 in the cytosol. rxn06760 (EC 3.2.1.18), no gene assigned.
- H2O + GM1 -> Galactose + GM2 in the cytosol. D-Galactosyl-N-acetyl-D-galactosaminyl-(N-acetylneuraminyl)-D- (EC 3.2.1.23), no gene assigned.
- H2O + GM2 -> Neu5Ac + GA2 in the cytosol. rxn06752 (EC 3.2.1.18), no gene assigned.
- H2O + Cyanoglycoside -> D-Glucose + Cyanohydrin in the cytosol. Cyanoglycoside glucohydrolase (EC 3.2.1.21), no gene assigned.
- cis-3-Chloro-2-propene-1-ol -> 2 H+ + cis-3-Chloroallyl aldehyde in the cytosol. rxn06889 (EC 1.1.1.1), no gene assigned.
- H2O + Formyl-L-methionyl peptide <-> Formate + H+ + Methionyl peptide in the cytosol. Formyl-L-methionyl peptide amidohydrolase (EC 3.5.1.88), no gene assigned.
- 2 H+ + O2- + Reduced rubredoxin <-> H2O2 + Oxidized rubredoxin in the cytosol. rubredoxin:superoxide oxidoreductase (EC 1.15.1.2), no gene assigned.
- H2O + H+ + N-Carbamoyl-L-amino acid <-> CO2 + NH3 + L-Amino acid in the cytosol. N-carbamoyl-L-amino acid amidohydrolase (EC 3.5.1.87), no gene assigned.
- H2O + Amide -> NH3 + Carboxylic acid in the cytosol. rxn07056 (EC 3.5.1.1, 3.5.1.2, 3.5.1.3, 3.5.1.4, 3.5.1.5, 3.5.1.6, 3.5.1.12, 3.5.1.19, 3.5.1.20, 3.5.1.29, 3.5.1.30, 3.5.1.35, 3.5.1.38, 3.5.1.42, 3.5.1.43, 3.5.1.44), no gene assigned.
- NH3 + Amide -> H2O + H+ + Amidines in the cytosol. rxn07059 (EC 3.5.3.5, 3.5.3.6, 3.5.3.9, 3.5.3.12, 3.5.3.13), no gene assigned.
- UDPglucuronate + N-Acetyl-beta-D-galactosaminyl-(1->4)-beta-D- glucuronosylproteoglycan <-> UDP + beta-D-Glucuronosyl-(1->3)-N-acetyl-beta-D-galactosaminyl-(1->4)- beta-D-glucuronosylproteoglycan in the cytosol. alpha-D-glucuronate:N-acetyl-beta-D-galactosaminyl-(1->4)-beta-D- (EC 2.4.1.226), no gene assigned.
- NADH + H+ + Chinone -> NAD + Quinol in the cytosol. NADH:quinone oxidoreductase (EC 1.6.5.2), no gene assigned.
- 2 GTP <-> 2 PPi + cdiGMP in the cytosol. rxn07846 (EC 4.6.1.-), no gene assigned.
- NADPH + H+ + 3-oxo-cis-dodec-5-enoyl-[acyl-carrier protein] -> NADP + (R)-3-hydroxy-cis-dodec-5-enoyl-[acyl-carrier protein] in the cytosol. 3-oxoacyl-[acyl-carrier-protein] reductase (n-C12:1) (EC 1.1.1.100), no gene assigned.
- NADPH + H+ + 3-oxo-cis-myristol-7-eoyl-[acyl-carrier protein] -> NADP + (R)-3-hydroxy-cis-myristol-7-eoyl-[acyl-carrier protein] in the cytosol. 3-oxoacyl-[acyl-carrier-protein] reductase (n-C14:1) (EC 1.1.1.100), no gene assigned.